30000.t000010 targets
Ricinus communis, PlantRegMap

Method: promoter scan with the factor's binding motif, no further support

Genes with the motif in their promoter (131):
29728.t000030, 30147.t000088, 30073.t000038, 27810.t000010, 29889.t000177, 29172.t000011, 29916.t000010, 28966.t000011, 35013.t000001, 32180.t000001, 28455.t000003, 30071.t000018, 30170.t000125, 29805.t000031, 58666.t000001, 30174.t000306, 29826.t000033, 60628.t00001, 29601.t000005, 32630.t000001, 29616.t000014, 29641.t000005, 29950.t000051, 30131.t000436, 30074.t000033,
29637.t000019, 30073.t000019, 35465.t000001, 30076.t000045, 29676.t000090, 30076.t000232, 30209.t000015, 29822.t000110, 32985.t000001, 29660.t000030, 29264.t000001, 30147.t000023, 29841.t000101, 29973.t000024, 27482.t000003, 37809.t000001, 30170.t000623, 29634.t000054, 27810.t000029, 30128.t000216, 30075.t000015, 29657.t000024, 30170.t000228, 32278.t000001, 29929.t000008,
32313.t000001, 30162.t000044, 30174.t000406, 30147.t000078, 29235.t000009, 29877.t000021, 30099.t000067, 30352.t000002, 33143.t000001, 29646.t000065, 29830.t000075, 30190.t000392, 30074.t000088, 30131.t000329, 54819.t000001, 34927.t000001, 30027.t000045, 28226.t000007, 53869.t000001, 29777.t000004, 35292.t000001, 30204.t000050, 57372.t000002, 29739.t000213, 30128.t000122,
30131.t000425, 29610.t000026, 30138.t000132, 29792.t000030, 29212.t000011, 29794.t000066, 30131.t000437, 30076.t000230, 29693.t000054, 30147.t000072, 57372.t000001, 27568.t000014, 29864.t000053, 29630.t000038, 30180.t000011, 29138.t000002, 29728.t000011, 30005.t000068, 30170.t000639, 30226.t000034, 29842.t000074, 28583.t000002, 34927.t000002, 29647.t000052, 30073.t000101,
30066.t000001, 28408.t000009, 29634.t000064, 27798.t000020, 29235.t000003, 29991.t000009, 29751.t000113, 30076.t000013, 29577.t000021, 29908.t000095, 29462.t000013, 29692.t000011, 29869.t000012, 60629.t00001, 30076.t000226, 29629.t000072, 29908.t000142, 29659.t000003, 29647.t000048, 34902.t000001, 29756.t000020, 29908.t000099, 29822.t000117, 31556.t000002, 30190.t000127,
30058.t000006, 30041.t000012, 30170.t000408, 30170.t000485, 28226.t000009, 30148.t000048
